Lysine biosynthesis in Candidatus Hamiltonella defensa Bemisia tabaci MEAM1

Genome GCF_002285855.1 (Gammaproteobacteria); 8 of 12 orthologous groups present.

- MetL1, Aspartate kinase (COG0527; EC 2.7.2.4): BA171_RS05915 (WP_046493169.1, 820 aa)
- Asd, Aspartate-semialdehyde dehydrogenase (COG0136; EC 1.2.1.11): BA171_RS00405 (WP_016856846.1, 335 aa), BA171_RS01230 (WP_016857044.1, 369 aa)
- DapA, 4-hydroxy-tetrahydrodipicolinate synthase (COG0329; EC 4.3.3.7): BA171_RS06205 (WP_016856732.1, 299 aa)
- DapB, 4-hydroxy-tetrahydrodipicolinate reductase (COG0289; EC 1.17.1.8): BA171_RS07475 (WP_046493641.1, 273 aa)
- DapD, Tetrahydrodipicolinate N-succinyltransferase (COG2171; EC 2.3.1.117): BA171_RS04350 (WP_029589055.1, 281 aa)
- DapF, Diaminopimelate epimerase (COG0253; EC 5.1.1.7): BA171_RS07220 (WP_016856887.1, 278 aa)
- LysA, Diaminopimelate decarboxylase (COG0019; EC 4.1.1.20): BA171_RS06030 (WP_046493141.1, 454 aa)
- LysX, LysW-2-aminoadipate ligase (COG0189; EC 6.3.2.43): BA171_RS00575 (WP_029588913.1, 326 aa)
Not found in this genome: AbgB (COG1473), ARO8 (COG1167), Lys2b (COG3320), Saccharopine reductase (COG1748)
